L-valine biosynthesis in Aspergillus clavatus NRRL 1

Class: Amino-acid biosynthesis. Proteins placed by automatic annotation (unreviewed entries).

Sub-pathway: L-valine from pyruvate
Step 1 of 4: acetolactate synthase (EC 2.2.1.6). Genes: ACLA_038210 (A1CKD6), ACLA_098730 (A1CMZ4)
  2 pyruvate + H(+) = (2S)-2-acetolactate + CO2 [RHEA:25249]
Step 2 of 4: ketol-acid reductoisomerase (NADP(+)) (EC 1.1.1.86); ketol-acid reductoisomerase [NAD(P)(+)] (EC 1.1.1.383). Genes: ACLA_041940 (A1CLE8)
  (2R)-2,3-dihydroxy-3-methylbutanoate + NADP(+) = (2S)-2-acetolactate + NADPH + H(+) [RHEA:22068]
  (2R,3R)-2,3-dihydroxy-3-methylpentanoate + NADP(+) = (S)-2-ethyl-2-hydroxy-3-oxobutanoate + NADPH + H(+) [RHEA:13493]
Step 3 of 4: dihydroxy-acid dehydratase (EC 4.2.1.9). Genes: ACLA_031070 (A1CRV3)
  (2R)-2,3-dihydroxy-3-methylbutanoate = 3-methyl-2-oxobutanoate + H2O [RHEA:24809]
  (2R,3R)-2,3-dihydroxy-3-methylpentanoate = (S)-3-methyl-2-oxopentanoate + H2O [RHEA:27694]
Step 3 of 4: dihydroxy-acid dehydratase (EC 4.2.1.9). Genes: ACLA_073390 (A1C7D3)
  (2R,3R)-2,3-dihydroxy-3-methylpentanoate = (S)-3-methyl-2-oxopentanoate + H2O [RHEA:27694]
  (2R)-2,3-dihydroxy-3-methylbutanoate = 3-methyl-2-oxobutanoate + H2O [RHEA:24809]

Not placed at a step:
Other members. Genes: ACLA_046530 (A1CH32)
